A KEGG organism pathway
Organism: Alteromonas pelagimontana (Prokaryotes > Bacteria > other Gammaproteobacteria > Alteromonas)
Projected from a reference pathway through KEGG orthologs, so not all of it need apply to this organism.

Reactions:
  5-Fluoromuconolactone => 2-Maleylacetate. 5-Fluoromuconolactone + H2O <=> 2-Maleylacetate + Hydrofluoric acid (R08120, EC 3.1.1.45). Catalysed by carboxymethylenebutenolidase: CA267_005790.
  4-Fluoromuconolactone => 2-Maleylacetate. 4-Fluoromuconolactone + H2O <=> 2-Maleylacetate + Hydrofluoric acid (R08121, EC 3.1.1.45). Catalysed by carboxymethylenebutenolidase: CA267_005790.

Compounds on the reference map, across all species:
Catechol; 2-Maleylacetate; 2-Chlorobenzoate; 2-Fluorobenzoate; 3-Fluorobenzoate; 4-Chlorobenzoate; 4-Fluorobenzoate; 4-Fluorobenzoyl-CoA; 4-Hydroxybenzoyl-CoA; 3,5-Dibromo-4-hydroxybenzoate; Bromoxynil; 4-Chlorobenzoyl-CoA; 2,4-Dichlorobenzoate; 2,4-Dichlorobenzoyl-CoA; Fluorobenzene; 3,5-Dibromo-4-hydroxybenzamide; 2,6-Dibromophenol; 2,6-Dibromohydroquinone; 2-Bromomaleylacetate; 3-Fluorocatechol; 4-Fluorocatechol; 3-Fluoro-cis,cis-muconate; 2-Fluoro-cis,cis-muconate; 4-Fluoromuconolactone; 5-Fluoromuconolactone; 3-Fluorocyclohexadiene-cis,cis-1,2-diol-1-carboxylate; 5-Fluorocyclohexadiene-cis,cis-1,2-diol-1-carboxylate; 4-Fluorocyclohexadiene-cis,cis-1,2-diol-1-carboxylate; 6-Fluorocyclohexadiene-cis,cis-1,2-diol-1-carboxylate; 2-Fluorocyclohexadiene-cis,cis-1,2-diol-1-carboxylate; 4-Fluorocyclohexadiene-cis,cis-1,2-diol; 1-Fluorocyclohexadiene-cis,cis-1,2-diol

This pathway is Fluorobenzoate degradation - Alteromonas pelagimontana.
KEGG pathway apel00364
Class: Metabolism > Xenobiotics biodegradation and metabolism

Related pathways:
  Benzoate degradation
